Ascorbate and aldarate metabolism - Egretta garzetta (little egret)
KEGG pathway egz00053
Organism: Egretta garzetta (little egret) (Eukaryotes > Animals > Birds > other Neoaves)
Derived from the reference map by orthology, which does not show that the pathway is active here.
Only part of this genome's gene assignments is listed here.
Class: Metabolism > Carbohydrate metabolism

Ascorbate biosynthesis, animals, glucose-1P => ascorbate (module M00129, complete in this genome):
1) D-Glucose 1-phosphate => UDP-glucose. UTP + D-Glucose 1-phosphate <=> Diphosphate + UDP-glucose (R00289, EC 2.7.7.9). Catalysed by UTP--glucose-1-phosphate uridylyltransferase: UGP2 (104129119).
2) UDP-glucose => UDP-glucuronate. UDP-glucose + H2O + 2 NAD+ <=> UDP-glucuronate + 2 NADH + 2 H+ (R00286, EC 1.1.1.22). Catalysed by UDPglucose 6-dehydrogenase: UGDH (104128473).
3) UDP-glucuronate <=> beta-D-Glucuronoside. UDP-glucuronate + ROH <=> UDP + beta-D-Glucuronoside (R01383, EC 2.4.1.17). Catalysed by glucuronosyltransferase: 104122539, 104122551, UGT2B17 (104135543).
4) beta-D-Glucuronoside => D-Glucuronate. H2O + beta-D-Glucuronoside <=> D-Glucuronate + Alcohol (R01478, EC 3.2.1.31). Catalysed by beta-glucuronidase: GUSB (104131919); klotho: KL (104131371).
5) D-Glucuronate <=> L-Gulonate. L-Gulonate + NADP+ <=> D-Glucuronate + NADPH + H+ (R01481, EC 1.1.1.2). Catalysed by alcohol dehydrogenase (NADP+): AKR1A1 (104126259).
6) L-Gulonate <=> L-Gulono-1,4-lactone. L-Gulono-1,4-lactone + H2O <=> L-Gulonate (R02933, EC 3.1.1.17). Catalysed by gluconolactonase: 104125075, 104125211.
7) L-Gulono-1,4-lactone => Ascorbate. L-Gulono-1,4-lactone + Oxygen <=> L-xylo-Hexulonolactone + Hydrogen peroxide (R03184, EC 1.1.3.8). Catalysed by L-gulonolactone oxidase: 104132031. Then: Ascorbate <=> L-xylo-Hexulonolactone (R00647). Non-enzymatic. Alternatively: L-Gulono-1,4-lactone + Oxygen <=> Ascorbate + Hydrogen peroxide (R10053, EC 1.1.3.8). Catalysed by L-gulonolactone oxidase: 104132031.

Further reactions:
UDP-glucuronate => D-Glucuronate. UDP-glucuronate + H2O <=> UDP + D-Glucuronate (R08615, EC 2.4.1.17). Catalysed by glucuronosyltransferase: 104122539, 104122551, UGT2B17.
D-Glucuronolactone <=> D-Glucarate. D-Glucuronolactone + NAD+ + 2 H2O <=> D-Glucarate + NADH + H+ (R02957, EC 1.2.1.3). Catalysed by aldehyde dehydrogenase (NAD+): ALDH3A2 (104121895), ALDH2 (104123781); aldehyde dehydrogenase family 9 member A1: ALDH9A1 (104132054); aldehyde dehydrogenase family 7 member A1: ALDH7A1 (104124248).
2,5-Dioxopentanoate <=> 2-Oxoglutarate. 2,5-Dioxopentanoate + NADP+ + H2O <=> 2-Oxoglutarate + NADPH + H+ (R00264, EC 1.2.1.3). Catalysed by aldehyde dehydrogenase (NAD+): ALDH3A2, ALDH2.

Modules complete in this genome:
Ascorbate biosynthesis, animals, glucose-1P => ascorbate (M00129)
